UMP biosynthesis via salvage pathway in Streptomyces botrytidirepellens

Class: Pyrimidine metabolism. Proteins placed by automatic annotation (unreviewed entries).

Sub-pathway: UMP from uracil
Step 1 of 1: uracil phosphoribosyltransferase (EC 2.4.2.9). Genes: upp (EEJ42_29335, A0A3M8VM01)
  UMP + diphosphate = 5-phospho-alpha-D-ribose 1-diphosphate + uracil [RHEA:13017]
